Type IVB secretion/DNA transfer system in Rhodospirillum rubrum ATCC 11170

Genome GCF_000013085.1 (Alphaproteobacteria); 1 of 7 orthologous groups present.

- DotG, Type IVB secretion/DNA transfer system protein DotG/IcmE, contains pentapeptide repeats (COG1357): RRU_RS07955 (WP_011389286.1, 181 aa)
Not found in this genome: DotC (COG6034), DotD (COG6035), DotE (COG6036), DotF (COG6037), DotH (COG6038), DotN (COG6039)
